# Nicotinate and nicotinamide metabolism - Candidatus Vallotiella adelgis
KEGG pathway vcv00760
Organism: Candidatus Vallotiella adelgis (Prokaryotes > Bacteria > Betaproteobacteria > Vallotiella)
Derived from the reference map by orthology, which does not show that the pathway is active here.
Class: Metabolism > Metabolism of cofactors and vitamins

[NAD biosynthesis, aspartate => quinolinate => NAD (module M00115, complete in this genome)]
1. L-Aspartate => Iminoaspartate. L-Aspartate + Oxygen <=> Iminoaspartate + Hydrogen peroxide (R00481, EC 1.4.3.16). Catalysed by L-aspartate oxidase: nadB (GJV44_00370).
2. Iminoaspartate => Quinolinate. Quinolinate + 2 H2O + Orthophosphate <=> Iminoaspartate + Glycerone phosphate (R04292, EC 2.5.1.72). Catalysed by quinolinate synthase: nadA (GJV44_00372).
3. Quinolinate => Nicotinate D-ribonucleotide. Nicotinate D-ribonucleotide + Diphosphate + CO2 <=> Quinolinate + 5-Phospho-alpha-D-ribose 1-diphosphate (R03348, EC 2.4.2.19). Catalysed by nicotinate-nucleotide pyrophosphorylase (carboxylating): nadC (GJV44_00371).
4. Nicotinate D-ribonucleotide <=> Deamino-NAD+. ATP + Nicotinate D-ribonucleotide <=> Diphosphate + Deamino-NAD+ (R03005, EC 2.7.7.18). Catalysed by nicotinate-nucleotide adenylyltransferase: nadD (GJV44_00675).
5. Deamino-NAD+ => NAD+. ATP + Deamino-NAD+ + L-Glutamine + H2O <=> AMP + Diphosphate + NAD+ + L-Glutamate (R00257, EC 6.3.5.1). Catalysed by NAD+ synthase (glutamine-hydrolysing): nadE (GJV44_00342).

[Further reactions]
- Nicotinate D-ribonucleotide => Nicotinate D-ribonucleoside. Nicotinate D-ribonucleotide + H2O <=> Nicotinate D-ribonucleoside + Orthophosphate (R03346, EC 3.1.3.5). Catalysed by 5'/3'-nucleotidase: surE (GJV44_00182).
- Nicotinamide D-ribonucleotide <=> NAD+. ATP + Nicotinamide D-ribonucleotide <=> Diphosphate + NAD+ (R00137, EC 2.7.7.18). Catalysed by nicotinate-nucleotide adenylyltransferase: nadD.
- NAD+ => NADP+. ATP + NAD+ <=> ADP + NADP+ (R00104, EC 2.7.1.23). Catalysed by NAD+ kinase: nadK (GJV44_00405).
- Nicotinamide D-ribonucleotide => Nicotinamide-beta-riboside. Nicotinamide D-ribonucleotide + H2O <=> Nicotinamide-beta-riboside + Orthophosphate (R02323, EC 3.1.3.5). Catalysed by 5'/3'-nucleotidase: surE.

[Modules complete in this genome]
- NAD biosynthesis, aspartate => quinolinate => NAD (M00115)
